Organism: Limosilactobacillus mucosae LM1. Proteins placed by automatic annotation (unreviewed entries).

Sub-pathway: L-threonine from L-aspartate
Step 1 of 5: aspartate kinase (EC 2.7.2.4). Genes: LBLM1_06840 (A0A0D4CKR1)
  L-aspartate + ATP = 4-phospho-L-aspartate + ADP [RHEA:23776]
Step 3 of 5: homoserine dehydrogenase (EC 1.1.1.3). Genes: LBLM1_05165 (A0A0D4CK46)
  L-homoserine + NADP(+) = L-aspartate 4-semialdehyde + NADPH + H(+) [RHEA:15761]
Step 4 of 5: homoserine kinase (EC 2.7.1.39). Genes: thrB (LBLM1_05170, A0A0D4CK93)
  L-homoserine + ATP = O-phospho-L-homoserine + ADP + H(+) [RHEA:13985]

Pathway: L-threonine biosynthesis (amino-acid biosynthesis) in Limosilactobacillus mucosae LM1.
